Pathway: Lysine degradation - Lactobacillus apis
KEGG pathway lapi00310
Organism: Lactobacillus apis (Prokaryotes > Bacteria > Bacilli > Lactobacillus)
Derived from the reference map by orthology, which does not show that the pathway is active here.
Only part of this genome's gene assignments is listed here.
Class: Metabolism > Amino acid metabolism

[Reactions]
* 5-Oxopentanoate <=> Glutarate. 5-Oxopentanoate + NAD+ + H2O <=> Glutarate + NADH + H+ (R02401, EC 1.2.1.20). Catalysed by succinate-semialdehyde dehydrogenase / glutarate-semialdehyde dehydrogenase: DKL56_01200.
* Acetoacetyl-CoA => Acetyl-CoA. 2 Acetyl-CoA <=> CoA + Acetoacetyl-CoA (R00238, EC 2.3.1.9). Catalysed by acetyl-CoA C-acetyltransferase: DKL56_02385.
